# RNA degradation - Corynebacterium glaucum
KEGG pathway cgv03018
Organism: Corynebacterium glaucum (Prokaryotes > Bacteria > Actinomycetota > Corynebacterium)
Projected from a reference pathway through KEGG orthologs, so not all of it need apply to this organism.
Class: Genetic Information Processing > Folding, sorting and degradation

The correct processing, quality control and turnover of cellular RNA molecules are critical to many aspects in the expression of genetic information. In eukaryotes, two major pathways of mRNA decay exist and both pathways are initiated by poly(A) shortening of the mRNA. In the 5' to 3' pathway, this is followed by decapping which then permits the 5' to 3' exonucleolytic degradation of transcripts. In the 3' to 5' pathway, the exosome, a large multisubunit complex, plays a key role. The exosome exists in archaeal cells, too. In bacteria, endoribonuclease E, a key enzyme involved in RNA decay and processing, organizes a protein complex called degradosome. RNase E or R interacts with the phosphate-dependent exoribonuclease polynucleotide phosphorylase, DEAD-box helicases, and additional factors in the RNA-degrading complex.

Genes
  rne (CGLAU_09740): Ribonuclease E [K08300; EC 3.1.26.12]
  eno (CGLAU_09260): Enolase [K01689; EC 4.2.1.11]
  pnp (CGLAU_07675): Polyribonucleotide nucleotidyltransferase [K00962; EC 2.7.7.8]
  deaD (CGLAU_05060): ATP-dependent RNA helicase DeaD [K05592; EC 5.6.2.7]
  CGLAU_05270: hypothetical protein [K03628]
  CGLAU_07600: Putative ribonuclease J [K12574; EC 3.1.-.-]
  dnaK2 (CGLAU_11170): Chaperone protein DnaK [K04043]
  groL2 (CGLAU_10885): 60 kDa chaperonin 1 [K04077; EC 5.6.1.7]
  groL1 (CGLAU_02295): 60 kDa chaperonin 1 [K04077; EC 5.6.1.7]
  CGLAU_03965: Polyphosphate kinase 2 (PPK2) [K22468; EC 2.7.4.34]
  CGLAU_10865: Polyphosphate kinase 2 (PPK2) [K22468; EC 2.7.4.34]
  cca (CGLAU_12205): CCA-adding enzyme [K00970; EC 2.7.7.19]
